5-phospho-alpha-D-ribose 1-diphosphate biosynthesis in Glossina brevipalpis

Class: Metabolic intermediate biosynthesis. Proteins placed by automatic annotation (unreviewed entries).

Sub-pathway: 5-phospho-alpha-D-ribose 1-diphosphate from D-ribose 5-phosphate (route I)
Step 1 of 1: ribose-phosphate diphosphokinase (EC 2.7.6.1). Genes: GBRI031516 (A0A1A9WTM4)
  D-ribose 5-phosphate + ATP = 5-phospho-alpha-D-ribose 1-diphosphate + AMP + H(+) [RHEA:15609]
